Type IV secretion system in Planctopirus limnophila DSM 3776

Genome GCF_000092105.1 (Planctomycetota); 1 of 18 orthologous groups present.

- TraF, Type IV secretion/DNA transfer system protease TraF (COG4959): PLIM_RS22270 (WP_052301469.1, 591 aa)
Not found in this genome: VirB1 (COG6031), VirB2 (COG3838), VirB3 (COG3702), VirB4 (COG3451), VirB5 (COG6032), VirB6 (COG3704), VirB7 (COG6033), VirB8 (COG3736), VirB9 (COG3504), VirB10 (COG2948), VirB11 (COG0630), VirD2 (COG3843), VirD4 (COG3505), VirJ (COG3946), TrbD (COG5268), TrbF (COG3701), TrbL (COG3846)
